# Nucleotide excision repair - Paenibacillus thiaminolyticus
KEGG pathway pthi03420
Organism: Paenibacillus thiaminolyticus (Prokaryotes > Bacteria > Bacilli > Paenibacillus)
Genes are placed on KEGG's reference pathway by orthology. The organism may not use every step.
Only part of this genome's gene assignments is listed here.
Class: Genetic Information Processing > Replication and repair

[Genes]
ligA (NDS46_26885): NAD-dependent DNA ligase LigA [K01972; EC 6.5.1.2]
polA (NDS46_21260): DNA polymerase I [K02335; EC 2.7.7.7]
NDS46_01780: ATP-dependent helicase [K03657; EC 5.6.2.4]
NDS46_02935: AAA family ATPase [K03657; EC 5.6.2.4]
NDS46_19250: UvrD-helicase domain-containing protein [K03657; EC 5.6.2.4]
pcrA (NDS46_26890): DNA helicase PcrA [K03657; EC 5.6.2.4]
uvrA (NDS46_27090): excinuclease ABC subunit A [K03701]
uvrB (NDS46_27095): excinuclease ABC subunit B [K03702]
uvrC (NDS46_06900): excinuclease ABC subunit C [K03703]
mfd (NDS46_00205): transcription-repair coupling factor [K03723; EC 5.6.2.4]
NDS46_09880: DEAD/DEAH box helicase [K10843; EC 5.6.2.4]
NDS46_28615: ATP-dependent DNA helicase [K10844; EC 5.6.2.3]
